Organism: Crotalus adamanteus. Proteins placed by automatic annotation (unreviewed entries).

Member: phosphatidylinositol-4,5-bisphosphate 3-kinase (EC 2.7.1.153); non-specific serine/threonine protein kinase (EC 2.7.11.1); phosphatidylinositol 3-kinase (EC 2.7.1.137); phosphatidylinositol-4-phosphate 3-kinase (EC 2.7.1.154). Genes: A0A0F7Z638
  a 1,2-diacyl-sn-glycero-3-phospho-(1D-myo-inositol-4,5-bisphosphate) + ATP = a 1,2-diacyl-sn-glycero-3-phospho-(1D-myo-inositol-3,4,5-trisphosphate) + ADP + H(+) [RHEA:21292]
  L-seryl-[protein] + ATP = O-phospho-L-seryl-[protein] + ADP + H(+) [RHEA:17989]
  a 1,2-diacyl-sn-glycero-3-phospho-(1D-myo-inositol) + ATP = a 1,2-diacyl-sn-glycero-3-phospho-(1D-myo-inositol-3-phosphate) + ADP + H(+) [RHEA:12709]
  a 1,2-diacyl-sn-glycero-3-phospho-(1D-myo-inositol 4-phosphate) + ATP = a 1,2-diacyl-sn-glycero-3-phospho-(1D-myo-inositol-3,4-bisphosphate) + ADP + H(+) [RHEA:18373]
Member: phosphatidylinositol-4,5-bisphosphate 3-kinase (EC 2.7.1.153); non-specific serine/threonine protein kinase (EC 2.7.11.1); phosphatidylinositol 3-kinase (EC 2.7.1.137). Genes: J3S885
  a 1,2-diacyl-sn-glycero-3-phospho-(1D-myo-inositol-4,5-bisphosphate) + ATP = a 1,2-diacyl-sn-glycero-3-phospho-(1D-myo-inositol-3,4,5-trisphosphate) + ADP + H(+) [RHEA:21292]
  L-seryl-[protein] + ATP = O-phospho-L-seryl-[protein] + ADP + H(+) [RHEA:17989]
  a 1,2-diacyl-sn-glycero-3-phospho-(1D-myo-inositol) + ATP = a 1,2-diacyl-sn-glycero-3-phospho-(1D-myo-inositol-3-phosphate) + ADP + H(+) [RHEA:12709]
  1-octadecanoyl-2-(5Z,8Z,11Z,14Z)-eicosatetraenoyl-sn-glycero-3-phospho-1D-myo-inositol 4,5-bisphosphate + ATP = 1-octadecanoyl-2-(5Z,8Z,11Z,14Z-eicosatetraenoyl)-sn-glycero-3-phospho-(1D-myo-inositol 3,4,5-triphosphate) + ADP + H(+) [RHEA:43396]
  1,2-dioctanoyl-sn-glycero-3-phospho-(1D-myo-inositol-4,5-bisphosphate) + ATP = 1,2-dioctanoyl-sn-glycero-3-phospho-(1D-myo-inositol-3,4,5-trisphosphate) + ADP + H(+) [RHEA:55632]
Member: phosphatidylinositol-4,5-bisphosphate 3-kinase (EC 2.7.1.153); non-specific serine/threonine protein kinase (EC 2.7.11.1). Genes: A0A0F7Z525
  a 1,2-diacyl-sn-glycero-3-phospho-(1D-myo-inositol-4,5-bisphosphate) + ATP = a 1,2-diacyl-sn-glycero-3-phospho-(1D-myo-inositol-3,4,5-trisphosphate) + ADP + H(+) [RHEA:21292]
  L-seryl-[protein] + ATP = O-phospho-L-seryl-[protein] + ADP + H(+) [RHEA:17989]
  1-octadecanoyl-2-(5Z,8Z,11Z,14Z)-eicosatetraenoyl-sn-glycero-3-phospho-1D-myo-inositol 4,5-bisphosphate + ATP = 1-octadecanoyl-2-(5Z,8Z,11Z,14Z-eicosatetraenoyl)-sn-glycero-3-phospho-(1D-myo-inositol 3,4,5-triphosphate) + ADP + H(+) [RHEA:43396]

Pathway: phosphatidylinositol phosphate biosynthesis (phospholipid metabolism) in Crotalus adamanteus.
